Glioma - Neophocaena asiaeorientalis asiaeorientalis (Yangtze finless porpoise)
KEGG pathway nasi05214
Organism: Neophocaena asiaeorientalis asiaeorientalis (Yangtze finless porpoise) (Eukaryotes > Animals > Mammals > Artiodactyla)
Genes are placed on KEGG's reference pathway by orthology. The organism may not use every step.
Class: Human Diseases > Cancer: specific types

Gliomas are the most common of the primary brain tumors and account for more than 40% of all central nervous system neoplasms. Gliomas include tumours that are composed predominantly of astrocytes (astrocytomas), oligodendrocytes (oligodendrogliomas), mixtures of various glial cells (for example,oligoastrocytomas) and ependymal cells (ependymomas). The most malignant form of infiltrating astrocytoma - glioblastoma multiforme (GBM) - is one of the most aggressive human cancers. GBM may develop de novo (primary glioblastoma) or by progression from low-grade or anaplastic astrocytoma (secondary glioblastoma). Primary glioblastomas develop in older patients and typically show genetic alterations (EGFR amplification, p16/INK4a deletion, and PTEN mutations) at frequencies of 24-34%. Secondary glioblastomas develop in younger patients and frequently show overexpression of PDGF and CDK4 as well as p53 mutations (65%) and loss of Rb playing major roles in such transformations. Loss of PTEN has been implicated in both pathways, although it is much more common in the pathogenesis of primary GBM.

[Interactions and regulation (reference wiring, genes placed by orthology)]
- EGF activates EGFR.
- EGFR activates PLCG1/PLCG2 and SHC1 group (SHC1, SHC2, SHC3, SHC4) by phosphorylation.
- EGFR activates PIK3CD group (PIK3CD, PIK3CB, PIK3CA, PIK3R3, PIK3R1, PIK3R2).
- PLCG1/PLCG2 activates D-myo-Inositol 1,4,5-trisphosphate and Diacylglycerol.
- Diacylglycerol activates PRKCA/PRKCB/PRKCG.
- PRKCA/PRKCB/PRKCG indirectly activates HRAS/KRAS/NRAS.
- HRAS/KRAS/NRAS activates BRAF/RAF1/ARAF and PIK3CD group.
- PIK3CD group activates Phosphatidylinositol-3,4,5-trisphosphate.
- Phosphatidylinositol-3,4,5-trisphosphate activates AKT3/AKT1/AKT2.
- AKT3/AKT1/AKT2 activates MTOR by phosphorylation.
- BRAF/RAF1/ARAF activates MAP2K1/MAP2K2 by phosphorylation.
- MAP2K1/MAP2K2 activates MAPK3/MAPK1 by phosphorylation.
- SHC1 group activates GRB2.
- GRB2 activates SOS2/SOS1.
- SOS2/SOS1 activates HRAS/KRAS/NRAS.
- TGFA activates EGFR.
- PDGFA/PDGFB activates PDGFRA/PDGFRB.
- PDGFRA/PDGFRB activates PLCG1/PLCG2 and SHC1 group by phosphorylation.
- PDGFRA/PDGFRB activates PIK3CD group.
- IGF1 activates IGF1R.
- IGF1R activates PLCG1/PLCG2 and SHC1 group by phosphorylation.
- IGF1R activates PIK3CD group.
- Calcium cation activates CALM1 group (CALM1, CALM2, CALML6, CALML4, CALM3, 112400993 [CALM], 112407558 [CALM], 112407559 [CALM]) and PRKCA/PRKCB/PRKCG.
- CALM1 group activates CAMK1D group (CAMK1D, CAMK1G, CAMK1, CAMK2A, CAMK2G, CAMK2D, CAMK2B, CAMK4).
- CAMK1D group indirectly activates HRAS/KRAS/NRAS.
- 112415059 [CDKN2A] has lost its interaction with MDM2.
- MDM2 inhibits TP53.
- TP53 induces expression of CDKN1A.
- CDKN1A inhibits the complex of CCND1 + CDK4/CDK6.
- The complex of CCND1 + CDK4/CDK6 phosphorylates RB1.
- RB1 dissociates from E2F1/E2F2/E2F3.
- PTEN has lost its interaction with Phosphatidylinositol-3,4,5-trisphosphate.
- D-myo-Inositol 1,4,5-trisphosphate activates PLCG1/PLCG2.
- 112415059 [CDKN2A] has lost its interaction with the complex of CCND1 + CDK4/CDK6.
- TP53 has lost its interaction with CDKN1A, GADD45G/GADD45A/GADD45B, BAX, BAK1, DDB2 and POLK.
- The complex of CCND1 + CDK4/CDK6 phosphorylates RB1.

[Genes]
- PIK3CD (112402798): phosphatidylinositol 4,5-bisphosphate 3-kinase catalytic subunit delta isoform isoform X1 [K00922; EC 2.7.1.153]
- PIK3CB (112403325): phosphatidylinositol 4,5-bisphosphate 3-kinase catalytic subunit beta isoform [K00922; EC 2.7.1.153]
- PIK3CA (112406349): LOW QUALITY PROTEIN: phosphatidylinositol 4,5-bisphosphate 3-kinase catalytic subunit alpha isoform [K00922; EC 2.7.1.153]
- PTEN (112399575): phosphatidylinositol 3,4,5-trisphosphate 3-phosphatase and dual-specificity protein phosphatase PTEN [K01110; EC 3.1.3.16, 3.1.3.48, 3.1.3.67]
- PLCG1 (112398380): 1-phosphatidylinositol 4,5-bisphosphate phosphodiesterase gamma-1 isoform X1 [K01116; EC 3.1.4.11]
- CDK4 (112394295): cyclin-dependent kinase 4 isoform X1 [K02089; EC 2.7.11.22]
- CDK6 (112414528): cyclin-dependent kinase 6 [K02091; EC 2.7.11.22]
- BAX (112415661): apoptosis regulator BAX [K02159]
- CALM1 (112393864): calmodulin-1 [K02183]
- 112400993: calmodulin-like [K02183]
- CALM2 (112405194): calmodulin-2 [K02183]
- 112407558: calmodulin-like [K02183]
- 112407559: calmodulin-like protein 3 [K02183]
- CALML6 (112409928): calmodulin-like protein 6 isoform X1 [K02183]
- CALML4 (112410874): calmodulin-like protein 4 isoform X1 [K02183]
- CALM3 (112415452): calmodulin-3 [K02183]
- PIK3R3 (112400438): phosphatidylinositol 3-kinase regulatory subunit gamma [K02649]
- PIK3R1 (112404930): phosphatidylinositol 3-kinase regulatory subunit alpha isoform X1 [K02649]
- PIK3R2 (112414874): phosphatidylinositol 3-kinase regulatory subunit beta [K02649]
- PRKCA (112410312): protein kinase C alpha type [K02677; EC 2.7.11.13]
- HRAS (112402519): GTPase HRas isoform X1 [K02833]
- SOS2 (112391586): son of sevenless homolog 2 isoform X1 [K03099]
- SOS1 (112405189): son of sevenless homolog 1 isoform X1 [K03099]
- POLK (112391413): DNA polymerase kappa [K03511; EC 2.7.7.7]
- EGF (112397683): pro-epidermal growth factor isoform X1 [K04357]
- PDGFA (112412068): platelet-derived growth factor subunit A isoform X1 [K04359]
- EGFR (112412693): epidermal growth factor receptor isoform X1 [K04361; EC 2.7.10.1]
- PDGFRA (112400744): platelet-derived growth factor receptor alpha [K04363; EC 2.7.10.1]
- GRB2 (112410317): growth factor receptor-bound protein 2 [K04364]
- BRAF (112398096): serine/threonine-protein kinase B-raf isoform X1 [K04365; EC 2.7.11.1]
- RAF1 (112407243): RAF proto-oncogene serine/threonine-protein kinase isoform X1 [K04366; EC 2.7.11.1]
- MAP2K1 (112393112): dual specificity mitogen-activated protein kinase kinase 1 [K04368; EC 2.7.12.2]
- MAP2K2 (112400165): dual specificity mitogen-activated protein kinase kinase 2 [K04369; EC 2.7.12.2]
- MAPK3 (112399342): mitogen-activated protein kinase 3 [K04371; EC 2.7.11.24]
- MAPK1 (112412232): mitogen-activated protein kinase 1 [K04371; EC 2.7.11.24]
- GADD45G (112390848): growth arrest and DNA damage-inducible protein GADD45 gamma [K04402]
- GADD45A (112392793): growth arrest and DNA damage-inducible protein GADD45 alpha [K04402]
- GADD45B (112396403): growth arrest and DNA damage-inducible protein GADD45 beta [K04402]
- TP53 (112401891): cellular tumor antigen p53 [K04451]
- AKT3 (112405757): RAC-gamma serine/threonine-protein kinase isoform X1 [K04456; EC 2.7.11.1]
- AKT1 (112408453): RAC-alpha serine/threonine-protein kinase [K04456; EC 2.7.11.1]
- AKT2 (112415459): RAC-beta serine/threonine-protein kinase [K04456; EC 2.7.11.1]
- CCND1 (112402178): G1/S-specific cyclin-D1 [K04503]
- CAMK2A (112391103): calcium/calmodulin-dependent protein kinase type II subunit alpha [K04515; EC 2.7.11.17]
- CAMK2G (112396793): calcium/calmodulin-dependent protein kinase type II subunit gamma isoform X1 [K04515; EC 2.7.11.17]
- CAMK2D (112400110): calcium/calmodulin-dependent protein kinase type II subunit delta [K04515; EC 2.7.11.17]
- CAMK2B (112401050): calcium/calmodulin-dependent protein kinase type II subunit beta [K04515; EC 2.7.11.17]
- IGF1R (112390977): insulin-like growth factor 1 receptor isoform X1 [K05087; EC 2.7.10.1]
- PDGFRB (112391109): platelet-derived growth factor receptor beta isoform X1 [K05089; EC 2.7.10.1]
- IGF1 (112391070): insulin-like growth factor I isoform X1 [K05459]
- PLCG2 (112393390): 1-phosphatidylinositol 4,5-bisphosphate phosphodiesterase gamma-2 isoform X1 [K05859; EC 3.1.4.11]
- CAMK4 (112398652): calcium\/calmodulin-dependent protein kinase type IV isoform X1 [K05869; EC 2.7.11.17]
- SHC1 (112401764): SHC-transforming protein 1 isoform X1 [K06279]
- RB1 (112406557): retinoblastoma-associated protein [K06618]
- E2F3 (112396632): transcription factor E2F3 [K06620]
- 112415059: cyclin-dependent kinase inhibitor 2A-like [K06621]
- CDKN1A (112414074): cyclin-dependent kinase inhibitor 1 [K06625]
- MDM2 (112394100): E3 ubiquitin-protein ligase Mdm2 isoform X1 [K06643; EC 2.3.2.27]
- MTOR (112402675): serine/threonine-protein kinase mTOR isoform X1 [K07203; EC 2.7.11.1]
- KRAS (112391643): GTPase KRas isoform X1 [K07827]
- NRAS (112413065): GTPase NRas [K07828]
- TGFA (112407200): protransforming growth factor alpha isoform X1 [K08774]
- CAMK1D (112392439): calcium\/calmodulin-dependent protein kinase type 1D [K08794; EC 2.7.11.17]
- CAMK1G (112403524): calcium\/calmodulin-dependent protein kinase type 1G [K08794; EC 2.7.11.17]
- CAMK1 (112412888): calcium\/calmodulin-dependent protein kinase type 1 isoform X1 [K08794; EC 2.7.11.17]
- ARAF (112402589): serine/threonine-protein kinase A-Raf isoform X1 [K08845; EC 2.7.11.1]
- E2F2 (112414298): transcription factor E2F2 isoform X1 [K09389]
- DDB2 (112402084): DNA damage-binding protein 2 isoform X1 [K10140]
- BAK1 (112414038): bcl-2 homologous antagonist/killer isoform X1 [K14021]
- PDGFB (112410849): platelet-derived growth factor subunit B [K17386]
- SHC2 (112396342): SHC-transforming protein 2 [K17447]
- SHC3 (112390850): SHC-transforming protein 3 [K17448]
- SHC4 (112402165): SHC-transforming protein 4 isoform X1 [K17449]
- E2F1 (112398484): transcription factor E2F1 [K17454]
- PRKCB (112399411): protein kinase C beta type isoform X1 [K19662; EC 2.7.11.13]
- PRKCG (112397907): protein kinase C gamma type [K19663; EC 2.7.11.13]
